EMBL GEMs Paraburkholderia sartisoli LMG 24000: Glycerolipid metabolism
Organism: Paraburkholderia sartisoli LMG 24000
3 reactions and 5 genes.
The model file names no subsystems; reactions are grouped by the subsystem or pathway that their identifiers have in BiGG, VMH, KEGG or MetaCyc, so a group may be only a fragment of its pathway.

1. Alcohol dehydrogenase  glycerol  NADP, EC 1.1.1.72
   D-Glyceraldehyde + H+ + NADPH => Glycerol + NADP+  (cytosol)
   Genes: WP_090534051.1 or WP_090537053.1

2. Dihydroxyacetone kinase, EC 2.7.1.29
   ATP + Dihydroxyacetone => ADP + Dihydroxyacetone phosphate + H+  (cytosol)
   Genes: WP_090530981.1

3. D-Glyceraldehyde dehydrogenase, EC 1.2.1.3
   D-Glyceraldehyde + H2O + NAD+ => (R)-Glycerate + 2 H+ + NADH  (cytosol)
   Genes: WP_090534572.1 or WP_090534949.1

Genes: WP_090534051.1, WP_090537053.1, WP_090530981.1, WP_090534572.1, WP_090534949.1